MapMan bin: Photosynthesis > photophosphorylation > linear electron flow > ferredoxin-NADP reductase (FNR) activity
Species: Eragrostis curvula
Database: MapMan bin assignment (PLAZA 5.0)
Identifier: 1.1.5.2
Parent bin: Photosynthesis > photophosphorylation > linear electron flow
Child terms with annotated genes: Photosynthesis > photophosphorylation > linear electron flow > ferredoxin-NADP reductase (FNR) activity > ferredoxin-NADP oxidoreductase (2); Photosynthesis > photophosphorylation > linear electron flow > ferredoxin-NADP reductase (FNR) activity > FNR membrane-tethering (3); Photosynthesis > photophosphorylation > linear electron flow > ferredoxin-NADP reductase (FNR) activity > FNR-regulatory protein (LIR1) (2)

Photosynthesis > photophosphorylation > linear electron flow > ferredoxin-NADP reductase (FNR) activity > ferredoxin-NADP oxidoreductase (2):
EJB05_46655, EJB05_25550

Photosynthesis > photophosphorylation > linear electron flow > ferredoxin-NADP reductase (FNR) activity > FNR membrane-tethering (3):
EJB05_10378, EJB05_25112, EJB05_25137

Photosynthesis > photophosphorylation > linear electron flow > ferredoxin-NADP reductase (FNR) activity > FNR-regulatory protein (LIR1) (2):
EJB05_32016 EJB05_56529
